Organism: Caenorhabditis elegans

Inferred computationally, by protein orthology, from the curated human pathway; names of forms and residue numbers follow that pathway's proteins.

Steps (the source gives no order):

Reaction 1: CYP2U1 19-hydroxylates ARA
Inputs: O2 + NADPH + H+ + AA
Outputs: NADP+ + H2O + 19HETE
Takes place in: endoplasmic reticulum lumen
Catalysed by: daf-9 [endoplasmic reticulum membrane], monooxygenase activity
Where:
  AA = arachidonate
Evidence (PubMed): 14660610

Reaction 2: CYP2S1 4-hydroxylates atRA
Inputs: atRA + O2 + NADPH + H+
Outputs: NADP+ + 4OH-atRA + H2O
Takes place in: endoplasmic reticulum lumen
Catalysed by: Homologues of CYP2S1 [endoplasmic reticulum membrane], retinoic acid 4-hydroxylase activity
Where:
  atRA = all-trans-retinoic acid
  4OH-atRA = all-trans-4-hydroxyretinoic acid
  Homologues of CYP2S1 = any of CYP2S1 (cyp-33C6), CYP2S1 (cyp-35C1), CYP2S1 (cyp-33D3), CYP2S1 (cyp-34A9), CYP2S1 (cyp-35A1), CYP2S1 (cyp-35A2), CYP2S1 (cyp-33C8), CYP2S1 (cyp-35A4), CYP2S1 (cyp-33C4), CYP2S1 (cyp-33C9), CYP2S1 (cyp-33C3), CYP2S1 (cyp-33C5), CYP2S1 (cyp-33C7), CYP2S1 (cyp-35A5), CYP2S1 (cyp-35B1), CYP2S1 (cyp-35B2), CYP2S1 (cyp-35B3), CYP2S1 (cyp-34A5), CYP2S1 (cyp-34A6), CYP2S1 (cyp-34A7), CYP2S1 (cyp-34A8), CYP2S1 (cyp-33C1), CYP2S1 (cyp-33C2), CYP2S1 (cyp-35D1), CYP2S1 (cyp-33D1), CYP2S1 (cyp-34A10), CYP2S1 (dach-1), CYP2S1 (cyp-34A2), CYP2S1 (cyp-34A1), CYP2S1 (cyp-36A1), CYP2S1 (cyp-23A1), CYP2S1 (cyp-33A1), CYP2S1 (cyp-33B1), CYP2S1 (cyp-33E1), CYP2S1 (cyp-33E2), CYP2S1 (cyp-33C11), cyp-33c12(1-504), CYP2S1 (cyp-35A3)
Evidence (PubMed): 11181079, 12711469

Reaction 3: CYP2W1 oxidises INDOL
Inputs: INDOL + O2 + NADPH + H+
Outputs: NADP+ + H2O + Oxindole
Takes place in: endoplasmic reticulum lumen
Catalysed by: Cytochrome P450 (CYP2W1 based) [endoplasmic reticulum membrane], monooxygenase activity
Where:
  INDOL = 1H-indole
  Oxindole = indolin-2-one
  Cytochrome P450 (CYP2W1 based) = any of Homologues of CYP2C19, Homologues of CYP2D6
  Homologues of CYP2C19 = any of CYP2C19 (cyp-33C6), CYP2C19 (cyp-35C1), CYP2C19 (cyp-33D3), CYP2C19 (cyp-34A9), CYP2C19 (cyp-35A1), CYP2C19 (cyp-35A2), CYP2C19 (cyp-33C8), CYP2C19 (cyp-35A4), CYP2C19 (cyp-33C4), CYP2C19 (cyp-33C9), CYP2C19 (cyp-33C3), CYP2C19 (cyp-33C5), CYP2C19 (cyp-33C7), CYP2C19 (cyp-35A5), CYP2C19 (cyp-35B1), CYP2C19 (cyp-35B2), CYP2C19 (cyp-35B3), CYP2C19 (cyp-34A5), CYP2C19 (cyp-34A6), CYP2C19 (cyp-34A7), CYP2C19 (cyp-34A8), CYP2C19 (cyp-33C1), CYP2C19 (cyp-33C2), CYP2C19 (cyp-35D1), CYP2C19 (cyp-33D1), CYP2C19 (cyp-34A10), CYP2C19 (dach-1), CYP2C19 (cyp-34A2), CYP2C19 (cyp-34A1), CYP2C19 (cyp-36A1), CYP2C19 (cyp-23A1), CYP2C19 (cyp-33A1), CYP2C19 (cyp-33B1), CYP2C19 (cyp-33E1), CYP2C19 (cyp-33E2), CYP2C19 (cyp-33C11), cyp-33C12, CYP2C19 (cyp-35A3)
  Homologues of CYP2D6 = any of CYP2D6 (cyp-33C6), CYP2D6 (cyp-35C1), CYP2D6 (cyp-33D3), CYP2D6 (cyp-34A9), CYP2D6 (cyp-35A1), CYP2D6 (cyp-35A2), CYP2D6 (cyp-33C8), CYP2D6 (cyp-35A4), CYP2D6 (cyp-33C4), CYP2D6 (cyp-33C9), CYP2D6 (cyp-33C3), CYP2D6 (cyp-33C5), CYP2D6 (cyp-33C7), CYP2D6 (cyp-35A5), CYP2D6 (cyp-35B1), CYP2D6 (cyp-35B2), CYP2D6 (cyp-35B3), CYP2D6 (cyp-34A5), CYP2D6 (cyp-34A6), CYP2D6 (cyp-34A7), CYP2D6 (cyp-34A8), CYP2D6 (cyp-33C1), CYP2D6 (cyp-33C2), CYP2D6 (cyp-35D1), CYP2D6 (cyp-33D1), CYP2D6 (cyp-34A10), CYP2D6 (dach-1), CYP2D6 (cyp-34A2), CYP2D6 (cyp-34A1), CYP2D6 (cyp-36A1), CYP2D6 (cyp-23A1), CYP2D6 (cyp-33A1), CYP2D6 (cyp-33B1), CYP2D6 (cyp-33E1), CYP2D6 (cyp-33E2), CYP2D6 (cyp-33C11), cyp-33c12(1-497), CYP2D6 (cyp-35A3)
Evidence (PubMed): 16551781, 16677611, 17150034

Participating genes (39): cyp-23A1, cyp-33A1, cyp-33B1, cyp-33C1, cyp-33C11, cyp-33C12, cyp-33C2, cyp-33C3, cyp-33C4, cyp-33C5, cyp-33C6, cyp-33C7, cyp-33C8, cyp-33C9, cyp-33D1, cyp-33D3, cyp-33E1, cyp-33E2, cyp-34A1, cyp-34A10, cyp-34A2, cyp-34A5, cyp-34A6, cyp-34A7, cyp-34A8, cyp-34A9, cyp-35A1, cyp-35A2, cyp-35A3, cyp-35A4, cyp-35A5, cyp-35B1, cyp-35B2, cyp-35B3, cyp-35C1, cyp-35D1, cyp-36A1, dach-1, daf-9

Name of the pathway: Miscellaneous substrates
Reactome R-CEL-211958; GO: cytochrome metabolic process (GO:1903604)

Part of: Cytochrome P450 - arranged by substrate type

Evidence (PubMed): 16126164, 15102545, 17786643